Cobalamin transport and metabolism - Streptomyces laurentii
KEGG pathway slau04980
Organism: Streptomyces laurentii (Prokaryotes > Bacteria > Actinomycetota > Streptomyces)
Genes are placed on KEGG's reference pathway by orthology. The organism may not use every step.
Class: Organismal Systems > Digestive system

Interactions and regulation (reference wiring, genes placed by orthology):
  Key: -> activation, -| inhibition, => induced expression, =| repressed expression, --- binding, -+- dissociation, ..> indirect effect, -/- lost interaction, ... state change.
  SLA_5257 [MMAB] -> Cob(II)alamin (binding/association)
  Cobamide coenzyme --- SLA_5276 [MMAA]

Genes:
  SLA_1193: 5-methyltetrahydrofolate--homocysteine methyltransferase [K00548; EC 2.1.1.13]
  SLA_4170: 5-methyltetrahydrofolate--homocysteine methyltransferase [K00548; EC 2.1.1.13]
  SLA_5257: ATP:cob(I)alamin adenosyltransferase [K00798; EC 2.5.1.17]
  SLA_5276: GTPase [K07588; EC 3.6.5.-]
